# Monobactam biosynthesis - Staphylococcus hsinchuensis
KEGG pathway shsi00261
Organism: Staphylococcus hsinchuensis (Prokaryotes > Bacteria > Bacilli > Staphylococcus)
Derived from the reference map by orthology, which does not show that the pathway is active here.
Only part of this genome's gene assignments is listed here.
Class: Metabolism > Biosynthesis of other secondary metabolites

## Reactions
  Sulfate => Adenylyl sulfate. ATP + Sulfate <=> Diphosphate + Adenylyl sulfate (R00529, EC 2.7.7.4). Catalysed by sulfate adenylyltransferase: sat (QQM35_03470).
  Pyruvate + L-Aspartate 4-semialdehyde => (2S,4S)-4-Hydroxy-2,3,4,5-tetrahydrodipicolinate. L-Aspartate 4-semialdehyde + Pyruvate <=> (2S,4S)-4-Hydroxy-2,3,4,5-tetrahydrodipicolinate + H2O (R10147, EC 4.3.3.7). Catalysed by 4-hydroxy-tetrahydrodipicolinate synthase: dapA (QQM35_08180).
  (2S,4S)-4-Hydroxy-2,3,4,5-tetrahydrodipicolinate => 2,3,4,5-Tetrahydrodipicolinate. 2,3,4,5-Tetrahydrodipicolinate + NAD+ + H2O <=> (2S,4S)-4-Hydroxy-2,3,4,5-tetrahydrodipicolinate + NADH + H+ (R04198, EC 1.17.1.8). Catalysed by 4-hydroxy-tetrahydrodipicolinate reductase: dapB (QQM35_08185).
  (2S,4S)-4-Hydroxy-2,3,4,5-tetrahydrodipicolinate => 2,3,4,5-Tetrahydrodipicolinate. 2,3,4,5-Tetrahydrodipicolinate + NADP+ + H2O <=> (2S,4S)-4-Hydroxy-2,3,4,5-tetrahydrodipicolinate + NADPH + H+ (R04199, EC 1.17.1.8). Catalysed by 4-hydroxy-tetrahydrodipicolinate reductase: dapB.
